Organism: Paraburkholderia megapolitana. Proteins placed by automatic annotation (unreviewed entries).

Member: glycerol-3-phosphate dehydrogenase [NAD(P)(+)] (EC 1.1.1.94); glycerol-3-phosphate dehydrogenase (NAD(+)) (EC 1.1.1.8). Genes: gpsA (SAMN05192543_102201, A0A1I3FZW1)
  sn-glycerol 3-phosphate + NAD(+) = dihydroxyacetone phosphate + NADH + H(+) [RHEA:11092]
  sn-glycerol 3-phosphate + NADP(+) = dihydroxyacetone phosphate + NADPH + H(+) [RHEA:11096]

Pathway: glycerophospholipid metabolism (membrane lipid metabolism) in Paraburkholderia megapolitana.
